L-serine biosynthesis in Gordonia namibiensis NBRC 108229

Class: Amino-acid biosynthesis. Proteins placed by automatic annotation (unreviewed entries).

Sub-pathway: L-serine from 3-phospho-D-glycerate
Step 1 of 3: phosphoglycerate dehydrogenase (EC 1.1.1.95); 2-oxoglutarate reductase (EC 1.1.1.399). Genes: serA (GONAM_09_00950, K6XKT0)
  (2R)-3-phosphoglycerate + NAD(+) = 3-phosphooxypyruvate + NADH + H(+) [RHEA:12641]
  (R)-2-hydroxyglutarate + NAD(+) = 2-oxoglutarate + NADH + H(+) [RHEA:49612]
Step 2 of 3: phosphoserine transaminase (EC 2.6.1.52). Genes: serC (GONAM_48_00040, K6WS16)
  O-phospho-L-serine + 2-oxoglutarate = 3-phosphooxypyruvate + L-glutamate [RHEA:14329]
  4-(phosphooxy)-L-threonine + 2-oxoglutarate = (R)-3-hydroxy-2-oxo-4-phosphooxybutanoate + L-glutamate [RHEA:16573]
Step 3 of 3: phosphoserine phosphatase (EC 3.1.3.3). Genes: serB (GONAM_09_00390, K6XKN5)
  O-phospho-D-serine + H2O = D-serine + phosphate [RHEA:24873]
  O-phospho-L-serine + H2O = L-serine + phosphate [RHEA:21208]
